EMBL GEMs Lysinimicrobium rhizosphaerae NBRC 109397: Nitrogen metabolism
Organism: Lysinimicrobium rhizosphaerae NBRC 109397
3 reactions and 4 genes.
The model file names no subsystems; reactions are grouped by the subsystem or pathway that their identifiers have in BiGG, VMH, KEGG or MetaCyc, so a group may be only a fragment of its pathway.

1. Allantoinase (ALLTN), EC 3.5.2.5
   Allantoin + H2O => Allantoate + H+  (cytosol)
   Genes: WP_062311737.1 or WP_062312432.1

2. GLYCL 2 (GLYCL_2), EC 2.1.2.10
   CO2 + 5,10-Methylenetetrahydrofolate + NADH + Ammonium => Glycine + NAD+ + 5,6,7,8-Tetrahydrofolate  (cytosol)
   Genes: WP_062313347.1

3. Ureidoglycolate hydrolase (UGLYCH), EC 3.5.3.19
   2 H+ + H2O + (-)-Ureidoglycolate => CO2 + Glyoxylate + 2 Ammonium  (cytosol)
   Genes: WP_062312619.1